Isopentenyl diphosphate biosynthesis via mevalonate pathway in Aspergillus violaceofuscus CBS 115571

Class: Isoprenoid biosynthesis. Proteins placed by automatic annotation (unreviewed entries).

Sub-pathway: isopentenyl diphosphate from (R)-mevalonate
Step 1 of 3: mevalonate kinase (EC 2.7.1.36). Genes: BO99DRAFT_341467 (A0A2V5GXK7)
  (R)-mevalonate + ATP = (R)-5-phosphomevalonate + ADP + H(+) [RHEA:17065]
Step 2 of 3: phosphomevalonate kinase (EC 2.7.4.2). Genes: BO99DRAFT_177693 (A0A2V5H227)
  (R)-5-phosphomevalonate + ATP = (R)-5-diphosphomevalonate + ADP [RHEA:16341]
Step 3 of 3: diphosphomevalonate decarboxylase (EC 4.1.1.33). Genes: BO99DRAFT_441068 (A0A2V5HCL0)
  (R)-5-diphosphomevalonate + ATP = isopentenyl diphosphate + ADP + CO2 + phosphate [RHEA:23732]
